D-ribose degradation in Colocasia esculenta

Class: Carbohydrate metabolism. Proteins placed by automatic annotation (unreviewed entries).

Sub-pathway: D-ribose 5-phosphate from beta-D-ribopyranose
Step 2 of 2: ribokinase (EC 2.7.1.15). Genes: Taro_056477 (A0A843XWA7)
  D-ribose + ATP = D-ribose 5-phosphate + ADP + H(+) [RHEA:13697]
